Organism: Trochodendron aralioides
Source: MapMan bin assignment (PLAZA 5.0)

Genes assigned to this bin (5):
TAR622G0526, TAR629G2643, TAR374G1417, TAR371G1231, TAR374G0467

MapMan bin: Cellular respiration > glycolysis > cytosolic glycolysis > glyceraldehyde 3-phosphate dehydrogenase activities > NAD-dependent glyceraldehyde 3-phosphate dehydrogenase
Identifier: 2.1.1.4.1
Parent bin: Cellular respiration > glycolysis > cytosolic glycolysis > glyceraldehyde 3-phosphate dehydrogenase activities
